MapMan bin: RNA biosynthesis > RNA polymerase II-dependent transcription > transcription elongation
Species: Pisum sativum
Database: MapMan bin assignment (PLAZA 5.0)
Identifier: 15.3.5
Parent bin: RNA biosynthesis > RNA polymerase II-dependent transcription
Child terms with annotated genes: RNA biosynthesis > RNA polymerase II-dependent transcription > transcription elongation > PAF1C transcription initiation and elongation complex (15); RNA biosynthesis > RNA polymerase II-dependent transcription > transcription elongation > ELONGATOR transcription elongation complex (10); RNA biosynthesis > RNA polymerase II-dependent transcription > transcription elongation > SPT4-SPT5 transcription elongation complex (2); RNA biosynthesis > RNA polymerase II-dependent transcription > transcription elongation > SPT6-IWS1 transcription elongation complex (3); RNA biosynthesis > RNA polymerase II-dependent transcription > transcription elongation > regulatory protein (MINIYO) (1); RNA biosynthesis > RNA polymerase II-dependent transcription > transcription elongation > TFIIs transcription elongation factor (1)

RNA biosynthesis > RNA polymerase II-dependent transcription > transcription elongation > PAF1C transcription initiation and elongation complex (15):
Psat2g107800, Psat0s569g0080, Psat1g059560, Psat1g224080, Psat0s7528g0040, Psat4g155920, Psat4g185720, Psat2g189880, Psat1g133400, Psat7g225840, Psat3g052160, Psat1g034120, Psat7g112160, Psat4g155880, Psat4g016320

RNA biosynthesis > RNA polymerase II-dependent transcription > transcription elongation > ELONGATOR transcription elongation complex (10):
Psat3g152960 Psat3g153040 Psat3g152920 Psat4g223080 Psat0s2922g0040 Psat4g154880 Psat2g006960 Psat6g217640 Psat6g224120 Psat0s9937g0040

RNA biosynthesis > RNA polymerase II-dependent transcription > transcription elongation > SPT4-SPT5 transcription elongation complex (2):
- Psat5g071960
- Psat5g080840

RNA biosynthesis > RNA polymerase II-dependent transcription > transcription elongation > SPT6-IWS1 transcription elongation complex (3):
Psat5g224720, Psat0s699g0040, Psat2g139520

RNA biosynthesis > RNA polymerase II-dependent transcription > transcription elongation > regulatory protein (MINIYO) (1):
Psat2g133680

RNA biosynthesis > RNA polymerase II-dependent transcription > transcription elongation > TFIIs transcription elongation factor (1):
- Psat5g069320
